Glycolysis / Gluconeogenesis in Desulfomicrobium baculatum DSM 4028
Subsystem of EMBL GEMs Desulfomicrobium baculatum DSM 4028, a genome-scale metabolic model of Desulfomicrobium baculatum DSM 4028. It holds 20 reactions and 32 genes.
The model file names no subsystems; reactions are grouped by the subsystem or pathway that their identifiers have in BiGG, VMH, KEGG or MetaCyc, so a group may be only a fragment of its pathway.

reaction | equation | compartment | EC | gene rule | PMID
ENO: Enolase | D-Glycerate 2-phosphate ⇌ H2O + Phosphoenolpyruvate | cytosol | 4.2.1.11 | WP_015775386.1 | -
PYK: Pyruvate kinase | ADP + H+ + Phosphoenolpyruvate → ATP + Pyruvate | cytosol | 2.7.1.40 | WP_043812895.1 or WP_081434360.1 | -
PPS: Phosphoenolpyruvate synthase | ATP + H2O + Pyruvate → AMP + 2 H+ + Phosphoenolpyruvate + Phosphate | cytosol | 2.7.9.2 | WP_015773092.1 or WP_015774221.1 or WP_015775081.1 or WP_050762020.1 | -
GCCc: Glycine-cleavage complex | NAD+ + Dihydrolipolprotein → H+ + NADH + Lipoylprotein | cytosol | 1.8.1.4 | WP_012805553.1 or (WP_012805553.1 and WP_015773307.1 and WP_015773308.1 and WP_015773309.1) | -
PGM: Phosphoglycerate mutase | D-Glycerate 2-phosphate ⇌ 3-Phospho-D-glycerate | cytosol | 5.4.2.12 | WP_012805435.1 or WP_015773018.1 or WP_015775546.1 | -
PGK: Phosphoglycerate kinase | 3-Phospho-D-glycerate + ATP ⇌ 3-Phospho-D-glyceroyl phosphate + ADP | cytosol | 2.7.2.3 | WP_015773097.1 | -
GAPD: Glyceraldehyde-3-phosphate dehydrogenase | Glyceraldehyde 3-phosphate + NAD+ + Phosphate ⇌ 3-Phospho-D-glyceroyl phosphate + H+ + NADH | cytosol | 1.2.1.59 | WP_012805308.1 or WP_015775056.1 | -
GAPDi_nadp: Glyceraldehyde-3-phosphate dehydrogenase (NAD(P)+) (phosphorylating) | 3-Phospho-D-glyceroyl phosphate + H+ + NADPH → Glyceraldehyde 3-phosphate + NADP+ + Phosphate | cytosol | 1.2.1.59 | WP_015775056.1 | -
FBA: Fructose-bisphosphate aldolase | D-Fructose 1,6-bisphosphate ⇌ Dihydroxyacetone phosphate + Glyceraldehyde 3-phosphate | cytosol | 4.1.2.13 | WP_012805307.1 or WP_015774972.1 | -
TPI: Triose-phosphate isomerase | Dihydroxyacetone phosphate ⇌ Glyceraldehyde 3-phosphate | cytosol | 5.3.1.1 | WP_015773097.1 or WP_015773098.1 | -
FBP: Fructose-bisphosphatase | D-Fructose 1,6-bisphosphate + H2O → D-Fructose 6-phosphate + Phosphate | cytosol | 3.1.3.11 | WP_015773338.1 or WP_015774048.1 | -
PFK: Phosphofructokinase | ATP + D-Fructose 6-phosphate → ADP + D-Fructose 1,6-bisphosphate + H+ | cytosol | 2.7.1.11 | WP_015774304.1 | -
PGI: Glucose-6-phosphate isomerase | D-Glucose 6-phosphate ⇌ D-Fructose 6-phosphate | cytosol | 5.3.1.9 | WP_015775150.1 | -
G6PP: Glucose-6-phosphate phosphatase | D-Glucose 6-phosphate + H2O → D-Glucose + Phosphate | cytosol | 3.1.3.9 | WP_015773224.1 | -
HEX1: Hexokinase (D-glucose:ATP) | ATP + D-Glucose → ADP + D-Glucose 6-phosphate + H+ | cytosol | 2.7.1.2 | WP_050762026.1 | -
GLBRAN2: 1,4-alpha-glucan branching enzyme (glycogen -> bglycogen) | Glycogen → Branching glycogen | cytosol | 2.4.1.18 | WP_015775124.1 | -
GLCP2: Glycogen phosphorylase | Branching glycogen + Phosphate → D-Glucose 1-phosphate | cytosol | 2.4.1.1 | WP_015773682.1 | -
GLGC: Glucose-1-phosphate adenylyltransferase | ATP + D-Glucose 1-phosphate + H+ → ADPglucose + Diphosphate | cytosol | 2.7.7.27 | WP_012805470.1 | -
GLCS1: Glycogen synthase (ADPGlc) | ADPglucose → ADP + Glycogen + H+ | cytosol | 2.4.1.21 | WP_012805320.1 or WP_015774377.1 | -
GLCP: Glycogen phosphorylase | Glycogen + Phosphate → D-Glucose 1-phosphate | cytosol | - | WP_015773682.1 or WP_015775038.1 or WP_015775124.1 | -

Genes: WP_015775386.1, WP_012805307.1, WP_015774972.1, WP_015773338.1, WP_015774048.1, WP_015773224.1, WP_012805308.1, WP_015775056.1, WP_012805553.1, WP_015773307.1, WP_015773308.1, WP_015773309.1, WP_015775124.1, WP_015773682.1, WP_015775038.1, WP_012805320.1, WP_015774377.1, WP_012805470.1, WP_050762026.1, WP_015774304.1, WP_015775150.1, WP_015773097.1, WP_012805435.1, WP_015773018.1, WP_015775546.1, WP_015773092.1, WP_015774221.1, WP_015775081.1, WP_050762020.1, WP_043812895.1, WP_081434360.1, WP_015773098.1